Organism: Tripterygium wilfordii
Source: MapMan bin assignment (PLAZA 5.0)

Biosynthesis (16):
TWI34G0958, TWI53G1889, TWI73G1294, TWI39G0485, TWI75G0544, TWI32G0613, TWI81G1029, TWI18G1347, TWI75G1812, TWI39G0915, TWI15G0419, TWI63G1308, TWI31G0424, TWI75G1329, TWI12G1381, TWI12G0897

Modification and degradation (11):
TWI59G0914 TWI23G0555 TWI60G0896 TWI59G0336 TWI59G1267 TWI73G1229 TWI74G1576 TWI59G1444 TWI36G1327 TWI75G0196 TWI36G0086

MapMan bin: Cell wall organisation > hemicellulose > heteromannan
Identifier: 21.2.3
Parent bin: Cell wall organisation > hemicellulose
Child terms with annotated genes: Cell wall organisation > hemicellulose > heteromannan > biosynthesis (16); Cell wall organisation > hemicellulose > heteromannan > modification and degradation (11)
